Lipid IV(A) biosynthesis in Burkholderia mayonis

Class: Glycolipid biosynthesis. Proteins placed by automatic annotation (unreviewed entries).

Sub-pathway: lipid IV(A) from (3R)-3-hydroxytetradecanoyl-[acyl-carrier-protein] and UDP-N-acetyl-alpha-D-glucosamine
Step 1 of 6: acyl-[acyl-carrier-protein]--UDP-N-acetylglucosamine O-acyltransferase (EC 2.3.1.129). Genes: lpxA (WS70_06930, A0A1B4FD41)
  a (3R)-hydroxyacyl-[ACP] + UDP-N-acetyl-alpha-D-glucosamine = a UDP-3-O-[(3R)-3-hydroxyacyl]-N-acetyl-alpha-D-glucosamine + holo-[ACP] [RHEA:67812]
Step 2 of 6: UDP-3-O-acyl-N-acetylglucosamine deacetylase (EC 3.5.1.108). Genes: lpxC (WS70_02635, A0A1B4FAV6), lpxC (WS70_03735, A0A1B4FBK6)
  a UDP-3-O-[(3R)-3-hydroxyacyl]-N-acetyl-alpha-D-glucosamine + H2O = a UDP-3-O-[(3R)-3-hydroxyacyl]-alpha-D-glucosamine + acetate [RHEA:67816]
Step 4 of 6: UDP-2,3-diacylglucosamine diphosphatase (EC 3.6.1.54). Genes: lpxH (WS70_06520, A0A1B4FCZ4)
  UDP-2-N,3-O-bis[(3R)-3-hydroxytetradecanoyl]-alpha-D-glucosamine + H2O = 2-N,3-O-bis[(3R)-3-hydroxytetradecanoyl]-alpha-D-glucosaminyl 1-phosphate + UMP + 2 H(+) [RHEA:25213]
Step 6 of 6: tetraacyldisaccharide 4'-kinase (EC 2.7.1.130). Genes: lpxK (WS70_04380, A0A1B4FBY7)
  a lipid A disaccharide + ATP = a lipid IVA + ADP + H(+) [RHEA:67840]
